Enzyme classification > EC_2 transferases > EC_2.1 transferase transferring one-carbon group
Oropetium thomaeum, MapMan bin assignment (PLAZA 5.0)

Identifier: 50.2.1
Parent bin: Enzyme classification > EC_2 transferases

Genes assigned to this bin (29):
Ot_Chr1_g19189 Ot_Chr1_g19219 Ot_Chr1_gn31777 Ot_Chr2_g10696 Ot_Chr2_g10787 Ot_Chr2_g15953 Ot_Chr2_g15954 Ot_Chr2_g16046 Ot_Chr2_g16146 Ot_Chr2_g23426 Ot_Chr2_g28117 Ot_Chr2_gn32398 Ot_Chr3_g07055 Ot_Chr3_g09838 Ot_Chr3_g11480 Ot_Chr3_g12536 Ot_Chr4_g25119 Ot_Chr4_gn34971 Ot_Chr5_g03554 Ot_Chr5_g05431 Ot_Chr5_g14091 Ot_Chr6_g08953 Ot_Chr6_g12265 Ot_Chr7_g13249 Ot_Chr9_g02151
Ot_Chr9_g13902 Ot_Chr9_g14744 Ot_Un15_gn40272 Ot_Un61_gn41067
